Iron uptake and transport in root vascular system

Organism: Trifolium pratense
Source: Plant Reactome R-TPR-9025727; GO: iron ion transport (GO:0006826)

Inferred computationally, by protein orthology, from the curated rice pathway; names of forms and residue numbers follow that pathway's proteins.

Parent pathway: Response to iron deficiency

Steps (the source gives no order; links and order are inferred where one step's product is used by another), forming a cycle whose starting point here is arbitrary:

(1) Fe(III)-DMA influx through YSL15 membrane transporter
Inputs: Fe(III)-DMA [extracellular region]
Outputs: Fe(III)-DMA [cytosol]
Where:
  Fe(III)-DMA = complex of 2'-deoxymugineic acid, Fe3+
Leads to: step 2

(2) Export of Fe(III)-DMA from xylem cell to extracellular space
Inputs: Fe(III)-DMA [cytosol]
Outputs: Fe(III)-DMA [extracellular region]
Leads to: step 1, step 3, step 4

(3) Fe(III)-DMA influx through YSL16 membrane transporter
Inputs: Fe(III)-DMA [extracellular region]
Outputs: Fe(III)-DMA [cytosol]
Catalysed by: Homologues of YSL15 [plasma membrane], iron chelate transmembrane transporter activity
Where:
  Homologues of YSL15 = any of Tp57577_TGAC_v2_gene33647, LOC123902911, LOC123894318
Leads to: step 2

(4) Import of Fe(III)-DMA from extracellular space to phloem cell
Inputs: Fe(III)-DMA [extracellular region]
Outputs: Fe(III)-DMA [cytosol]
Leads to: step 2

(5) Export of Fe(II)-NA from xylem cell to extracellular space
Inputs: Fe(II)-NA [cytosol]
Outputs: Fe(II)-NA [extracellular region]
Where:
  Fe(II)-NA = complex of nicotianamine, Fe2+
  nicotianamine = (S,S,S)-nicotianamine
Leads to: step 6

(6) Import of Fe(II)-NA from extracelluar space to phloem cell
Inputs: Fe(II)-NA [extracellular region]
Outputs: Fe(II)-NA [cytosol]
Catalysed by: Homologues of YSL15 [plasma membrane], iron-nicotianamine transmembrane transporter activity
Leads to: step 5

(7) DMA efflux mediated by TOM1
Inputs: 2'-deoxymugineic acid [cytosol]
Outputs: 2'-deoxymugineic acid [extracellular region]
Catalysed by: Homologues of TOM2 [plasma membrane], transmembrane transporter activity
Where:
  Homologues of TOM2 = any of Tp57577_TGAC_v2_gene6900, Tp57577_TGAC_v2_gene6856, Tp57577_TGAC_v2_gene5103, Tp57577_TGAC_v2_gene6864, LOC123894529, LOC123894531

(8) Fe(II) influx through NRAMP1 membrane transporter
Inputs: Fe2+ [extracellular region]
Outputs: Fe2+ [cytosol]
Catalysed by: Homologues of NRAMP1 [plasma membrane], iron ion transmembrane transporter activity
Where:
  Homologues of NRAMP1 = any of Tp57577_TGAC_v2_gene13473, Tp57577_TGAC_v2_gene13472

(9) DMA efflux mediated by TOM2
Inputs: 2'-deoxymugineic acid [cytosol]
Outputs: 2'-deoxymugineic acid [extracellular region]
Catalysed by: Homologues of TOM2 [plasma membrane], transmembrane transporter activity

Members (11): LOC123894318, LOC123894529, LOC123894531, LOC123902911, Tp57577_TGAC_v2_gene13472, Tp57577_TGAC_v2_gene13473, Tp57577_TGAC_v2_gene33647, Tp57577_TGAC_v2_gene5103, Tp57577_TGAC_v2_gene6856, Tp57577_TGAC_v2_gene6864, Tp57577_TGAC_v2_gene6900